Streptomycin biosynthesis - Pantoea ananatis PA13
KEGG pathway paq00521
Organism: Pantoea ananatis PA13 (Prokaryotes > Bacteria > Enterobacteria > Pantoea)
Projected from a reference pathway through KEGG orthologs, so not all of it need apply to this organism.
Class: Metabolism > Biosynthesis of other secondary metabolites

[dTDP-L-Rha biosynthesis, Glc-1P => dTDP-L-Rha (module M00793, complete in this genome)]
1) D-Glucose 1-phosphate => dTDP-glucose. dTTP + D-Glucose 1-phosphate <=> Diphosphate + dTDP-glucose (R02328, EC 2.7.7.24). Catalysed by glucose-1-phosphate thymidylyltransferase: PAGR_g1540.
2) dTDP-glucose => dTDP-4-oxo-6-deoxy-D-glucose. dTDP-glucose <=> dTDP-4-oxo-6-deoxy-D-glucose + H2O (R06513, EC 4.2.1.46). Catalysed by dTDP-glucose 4,6-dehydratase: PAGR_g1538.
3) dTDP-4-oxo-6-deoxy-D-glucose <=> dTDP-4-dehydro-beta-L-rhamnose (R06514, EC 5.1.3.13). Catalysed by dTDP-4-dehydrorhamnose 3,5-epimerase: PAGR_g1541.
4) dTDP-4-dehydro-beta-L-rhamnose => dTDP-L-rhamnose. dTDP-L-rhamnose + NADP+ <=> dTDP-4-dehydro-beta-L-rhamnose + NADPH + H+ (R02777, EC 1.1.1.133). Catalysed by dTDP-4-dehydrorhamnose reductase: PAGR_g1539, PAGR_g1770.

[Further reactions]
D-Glucose 1-phosphate <=> D-Glucose 6-phosphate (R08639, EC 5.4.2.2). Catalysed by phosphoglucomutase: PAGR_g3003.
1D-myo-Inositol 3-phosphate => myo-Inositol. 1D-myo-Inositol 3-phosphate + H2O <=> myo-Inositol + Orthophosphate (R01187, EC 3.1.3.25). Catalysed by myo-inositol-1(or 4)-monophosphatase: PAGR_g0259, PAGR_g1155, PAGR_g3245, PAGR_g3794.
myo-Inositol => 2,4,6/3,5-Pentahydroxycyclohexanone. myo-Inositol + NAD+ <=> 2,4,6/3,5-Pentahydroxycyclohexanone + NADH + H+ (R01183, EC 1.1.1.18). Catalysed by myo-inositol 2-dehydrogenase / D-chiro-inositol 1-dehydrogenase: PAGR_g0298.
D-Glucose => D-Glucose 6-phosphate. ATP + D-Glucose <=> ADP + D-Glucose 6-phosphate (R00299, EC 2.7.1.2). Catalysed by glucokinase: PAGR_g1281.

[Modules complete in this genome]
dTDP-L-Rha biosynthesis, Glc-1P => dTDP-L-Rha (M00793)
